L-valine degradation in Fusarium culmorum

Class: Amino-acid degradation. Proteins placed by automatic annotation (unreviewed entries).

Member: 3-hydroxyisobutyrate dehydrogenase (EC 1.1.1.31). Genes: FCULG_00000637 (A0A2T4GL24)
  3-hydroxy-2-methylpropanoate + NAD(+) = 2-methyl-3-oxopropanoate + NADH + H(+) [RHEA:17681]
